Regulon: WRKY38 targets
Species: Arabidopsis thaliana
Database: PlantRegMap
Transcription factor gene: AT5G22570
Family: WRKY
Product: WRKY DNA-binding protein 38
Method: promoter motif matches that lie in conserved elements or pass the FunTFBS conservation filter

Targets with a functional binding site (FunTFBS) (45):
2A6, ABIL1, AHP5, AT1G01970, AT1G05205, AT1G05210, AT1G19240, AT1G26650, AT1G53710, AT1G67035, AT1G74780, AT2G02960, AT2G21160, AT3G15518, AT3G27110, AT4G23460, AT4G23470, AT4G23740, AT4G25070, AT4G32924, AT5G16060, AT5G25050, AT5G55131, AT5G55132, AT5G66810,
BGLU46, BSL1, CNX5, CRK29, CYP59, EDA10, EXO70B1, EXO70C1, EXPA14, GRF5, HSL1, LDOX, LHT2, MYB3R-3, PIP5K3, PLC1, PROPEP3, SCPL15, VSR5, WDR5b

Targets with a motif in a conserved element (194):
AGL81, AIR12, AL3, AMY2, AT1G03370, AT1G05220, AT1G07485, AT1G07520, AT1G08120, AT1G10865, AT1G12451, AT1G12990, AT1G14260, AT1G15530, AT1G17450, AT1G20040, AT1G49032, AT1G51805, AT1G59570, AT1G59910, AT1G61370, AT1G62590, AT1G65850, AT1G67850, AT1G69350,
AT1G70209, AT1G71350, AT1G71530, AT1G72120, AT1G74440, AT1G75230, AT1G76120, AT1G77765, AT1G80130, AT1G80510, AT1G80530, AT2G01020, AT2G01021, AT2G01990, AT2G07701, AT2G13350, AT2G13665, AT2G15670, AT2G18010, AT2G20760, AT2G21230, AT2G23450, AT2G27660, AT2G32380, AT2G33390,
AT2G35830, AT2G42170, AT2G45730, AT2G47200, AT2G47210, AT3G01920, AT3G03610, AT3G09430, AT3G11640, AT3G13335, AT3G13880, AT3G21351, AT3G22845, AT3G28670, AT3G41979, AT3G47000, AT3G53490, AT3G54804, AT3G60860, AT3G61300, AT4G02250, AT4G03260, AT4G14490, AT4G14500, AT4G15053,
AT4G20770, AT4G21140, AT4G22850, AT4G23895, AT4G24090, AT4G25920, AT4G27740, AT4G33590, AT4G33985, AT4G36170, AT4G38820, AT4G40011, AT5G01970, AT5G01980, AT5G03700, AT5G05330, AT5G07040, AT5G07950, AT5G11970, AT5G13890, AT5G14050, AT5G18210, AT5G39020, AT5G40250, AT5G41590,
AT5G44090, AT5G47740, AT5G47860, AT5G49680, AT5G51520, AT5G52430, AT5G53050, AT5G57580, AT5G57760, AT5G58720, AT5G62150, AT5G63200, AT5G66270, AT5G66530, AT5G67010, AT5G67220, ATMG00260, ATMG00300, ATSYTF, AtVEX1, BAS1, BET9, BRIZ1, CCR4, CHX16,
CRK26, CYCD3;3, CYP721A1, DAN1, ELF4-L4, EMB2766, EMB3101, ENT1, ERO1, FRD3, FRU, GCL2, GL2, GMD1, GONST4, GPX8, GSO1, HAP6, HYD1, IPP2, IRX14-L, KOR2, KT1, LHT7, MIR780,
MKK2, MPK2, MYB12, MYB80, NAC032, NAC102, NAKR2, NdhS, NHX4, NSL1, ORP1A, OXS3, PA200, PCB2, PEX11D, PHT3;1, PHT4;6, PP2-B6, PP2C5, PPa4, PPC4, PSD2, PSK6, PSY1R, PUB17,
RAV1, RAV2, RBK2, RBL7, RIN4, RLP2, RLP52, RPS2, SIP1, SLAH4, SPI, SULTR3;5, SYP131, TRM5, TT12, U1.5, VSR6, YUC9, ZIP1
